Pathway: Lysosome - Agromyces marinus
KEGG pathway amau04142
Organism: Agromyces marinus (Prokaryotes > Bacteria > Actinomycetota > Agromyces)
Projected from a reference pathway through KEGG orthologs, so not all of it need apply to this organism.
Only part of this genome's gene assignments is listed here.
Class: Cellular Processes > Transport and catabolism

[Genes]
* exoI (DSM26151_03080): Beta-hexosaminidase [K12373; EC 3.2.1.52]
* DSM26151_22360: Beta-N-acetylhexosaminidase [K12373; EC 3.2.1.52]
* DSM26151_27170: Formylglycine-generating enzyme [K13444; EC 1.8.3.7]
